Organism: Campylobacter estrildidarum. Proteins placed by automatic annotation (unreviewed entries).

Sub-pathway: isopentenyl diphosphate from 1-deoxy-D-xylulose 5-phosphate
Step 1 of 6: 1-deoxy-D-xylulose-5-phosphate reductoisomerase (EC 1.1.1.267). Genes: dxr (CQA69_05685, A0A4U7BKC0)
  2-C-methyl-D-erythritol 4-phosphate + NADP(+) = 1-deoxy-D-xylulose 5-phosphate + NADPH + H(+) [RHEA:13717]
Step 4 of 6: 2-C-methyl-D-erythritol 2,4-cyclodiphosphate synthase (EC 4.6.1.12); 2-C-methyl-D-erythritol 4-phosphate cytidylyltransferase (EC 2.7.7.60). Genes: ispDF (CQA69_02495, A0A4U7BMT0)
  4-CDP-2-C-methyl-D-erythritol 2-phosphate = 2-C-methyl-D-erythritol 2,4-cyclic diphosphate + CMP [RHEA:23864]
  2-C-methyl-D-erythritol 4-phosphate + CTP + H(+) = 4-CDP-2-C-methyl-D-erythritol + diphosphate [RHEA:13429]
Step 5 of 6: (E)-4-hydroxy-3-methylbut-2-enyl-diphosphate synthase (flavodoxin) (EC 1.17.7.3). Genes: ispG (CQA69_00070, A0A4U7BNZ5)
  (2E)-4-hydroxy-3-methylbut-2-enyl diphosphate + oxidized [flavodoxin] + H2O + 2 H(+) = 2-C-methyl-D-erythritol 2,4-cyclic diphosphate + reduced [flavodoxin] [RHEA:43604]
Step 6 of 6: 4-hydroxy-3-methylbut-2-enyl diphosphate reductase (EC 1.17.7.4). Genes: ispH (CQA69_04540, A0A4U7BHQ5)
  isopentenyl diphosphate + 2 oxidized [2Fe-2S]-[ferredoxin] + H2O = (2E)-4-hydroxy-3-methylbut-2-enyl diphosphate + 2 reduced [2Fe-2S]-[ferredoxin] + 2 H(+) [RHEA:24488]
  dimethylallyl diphosphate + 2 oxidized [2Fe-2S]-[ferredoxin] + H2O = (2E)-4-hydroxy-3-methylbut-2-enyl diphosphate + 2 reduced [2Fe-2S]-[ferredoxin] + 2 H(+) [RHEA:24825]

Pathway: isopentenyl diphosphate biosynthesis via DXP pathway (isoprenoid biosynthesis) in Campylobacter estrildidarum.
